Pathway: Glycine, serine and threonine metabolism - Haemophilus ducreyi
KEGG pathway hdu00260
Organism: Haemophilus ducreyi (Prokaryotes > Bacteria > other Gammaproteobacteria > Haemophilus)
Projected from a reference pathway through KEGG orthologs, so not all of it need apply to this organism.
Class: Metabolism > Amino acid metabolism

Ectoine biosynthesis, aspartate => ectoine (module M00033, partly present):
1) L-Aspartate => 4-Phospho-L-aspartate. ATP + L-Aspartate <=> ADP + 4-Phospho-L-aspartate (R00480, EC 2.7.2.4). Catalysed by aspartate kinase: lysC (HD_1375).
2) 4-Phospho-L-aspartate => L-Aspartate 4-semialdehyde. L-Aspartate 4-semialdehyde + Orthophosphate + NADP+ <=> 4-Phospho-L-aspartate + NADPH + H+ (R02291, EC 1.2.1.11). Catalysed by aspartate-semialdehyde dehydrogenase: asd (HD_0847).
3) L-Aspartate 4-semialdehyde => L-2,4-Diaminobutanoate. L-Glutamate + L-Aspartate 4-semialdehyde <=> 2-Oxoglutarate + L-2,4-Diaminobutanoate (R06977, EC 2.6.1.76). Catalysed by diaminobutyrate-2-oxoglutarate transaminase: dat (HD_0729).
4) L-2,4-Diaminobutanoate => N(gamma)-Acetyldiaminobutyrate. Reaction R06978. No gene is listed for this step.
5) N(gamma)-Acetyldiaminobutyrate => Ectoine. Reaction R06979. No gene is listed for this step.

Further reactions:
- L-Serine => Pyruvate. L-Serine <=> Pyruvate + Ammonia (R00220, EC 4.3.1.17). Catalysed by L-serine dehydratase: sdaA (HD_1142).
- 3-Phosphonooxypyruvate <=> O-Phospho-L-serine. O-Phospho-L-serine + 2-Oxoglutarate <=> 3-Phosphonooxypyruvate + L-Glutamate (R04173, EC 2.6.1.52). Catalysed by phosphoserine aminotransferase: serC (HD_1382).
- Dihydrolipoylprotein => Lipoylprotein. Dihydrolipoylprotein + NAD+ <=> Lipoylprotein + NADH + H+ (R03815, EC 1.8.1.4). Catalysed by dihydrolipoyl dehydrogenase: lpdA (HD_1623).
- L-2,4-Diaminobutanoate => 1,3-Diaminopropane. L-2,4-Diaminobutanoate <=> 1,3-Diaminopropane + CO2 (R07650, EC 4.1.1.86). Catalysed by L-2,4-diaminobutyrate decarboxylase: ddc (HD_0726).
- L-Serine => Phosphatidylserine. CDP-diacylglycerol + L-Serine <=> CMP + Phosphatidylserine (R01800, EC 2.7.8.8). Catalysed by CDP-diacylglycerol---serine O-phosphatidyltransferase: pssA (HD_0271).
- 2-Phospho-D-glycerate <=> 3-Phospho-D-glycerate (R01518, EC 5.4.2.11). Catalysed by 2,3-bisphosphoglycerate-dependent phosphoglycerate mutase: gpmA (HD_1659).
